superpathway of hexuronide and hexuronate degradation

Organism: Yersinia pestis CO92
Source: YPES214092Cyc 21.5 (computationally predicted pathway/genome database)

Identifier: GALACT-GLUCUROCAT-PWY
Synonyms: galacturonate and glucuronate catabolism; superpathway of galacturonate and glucuronate degradation
Sub-pathways: D-galacturonate degradation I; superpathway of β-D-glucuronide and D-glucuronate degradation
Evidence: computational

Reaction steps:
[β-D-glucuronide and D-glucuronate degradation]
1. a β-D-glucuronoside + H2O => D-glucopyranuronate + an alcohol (EC 3.2.1.31; BETA-GLUCURONID-RXN)
   no enzyme is linked to this step in the database
2. D-glucopyranuronate <=> aldehydo-D-glucuronate (RXN-14693; spontaneous)
3. aldehydo-D-glucuronate => D-fructuronate (EC 5.3.1.12; GLUCUROISOM-RXN)
   enzyme: glucuronate isomerase, encoded by uxaC (YPO0579)
[D-fructuronate degradation]
4. D-fructuronate + NADH + H+ => D-mannonate + NAD+ (EC 1.1.1.57; MANNONOXIDOREDUCT-RXN)
   enzyme: D-mannonate oxidoreductase, encoded by YPO1280
5. D-mannonate => H2O + 2-dehydro-3-deoxy-D-gluconate (EC 4.2.1.8; MANNONDEHYDRAT-RXN)
   enzyme: mannonate dehydratase, encoded by uxuA (YPO1283)
6. 2-dehydro-3-deoxy-D-gluconate + ATP => H+ + 2-dehydro-3-deoxy-D-gluconate 6-phosphate + ADP (EC 2.7.1.178, 2.7.1.45; DEOXYGLUCONOKIN-RXN)
   enzyme: 2-dehydro-3-deoxygluconokinase, encoded by kdgK (YPO3990)
7. 2-dehydro-3-deoxy-D-gluconate 6-phosphate => D-glyceraldehyde 3-phosphate + pyruvate (EC 4.1.2.55, 4.1.2.14; KDPGALDOL-RXN)
   enzyme: keto-hydroxyglutarate-aldolase/keto-deoxy- phosphogluconate aldolase, encoded by eda (YPO2067)
[D-galacturonate degradation I]
8. aldehydo-D-galacturonate => D-tagaturonate (EC 5.3.1.12; GALACTUROISOM-RXN)
   enzyme: glucuronate isomerase, encoded by uxaC (YPO0579)
9. H+ + NADH + D-tagaturonate => NAD+ + D-altronate (EC 1.1.1.58; ALTRO-OXIDOREDUCT-RXN)
   enzyme: altronate oxidoreductase, encoded by uxaB (YPO0580)
10. D-altronate => H2O + 2-dehydro-3-deoxy-D-gluconate (EC 4.2.1.7; ALTRODEHYDRAT-RXN)
   enzyme: altronate hydrolase, encoded by uxaA (YPO0581)

Genes (7): uxaC, YPO_RS07395, uxuA, kdgK, YPO_RS11335, YPO_RS03890, YPO_RS03895
